Organism: Rothia terrae. Proteins placed by automatic annotation (unreviewed entries).

Sub-pathway: 1,4-dihydroxy-2-naphthoate from chorismate
Step 2 of 7: 2-succinyl-5-enolpyruvyl-6-hydroxy-3-cyclohexene-1-carboxylic-acid synthase (EC 2.2.1.9). Genes: menD (IDM49_02755, A0A7H2BEW9)
  isochorismate + 2-oxoglutarate + H(+) = 5-enolpyruvoyl-6-hydroxy-2-succinyl-cyclohex-3-ene-1-carboxylate + CO2 [RHEA:25593]
Step 4 of 7: o-succinylbenzoate synthase (EC 4.2.1.113). Genes: menC (IDM49_02750, A0A7H2BEW8)
  (1R,6R)-6-hydroxy-2-succinyl-cyclohexa-2,4-diene-1-carboxylate = 2-succinylbenzoate + H2O [RHEA:10196]
Step 6 of 7: 1,4-dihydroxy-2-naphthoyl-CoA synthase (EC 4.1.3.36). Genes: menB (IDM49_02720, A0A7H2BEW3)
  2-succinylbenzoyl-CoA + H(+) = 1,4-dihydroxy-2-naphthoyl-CoA + H2O [RHEA:26562]

Pathway: 1,4-dihydroxy-2-naphthoate biosynthesis (quinol/quinone metabolism) in Rothia terrae.
